TRNA-queuosine biosynthesis in Litoreibacter albidus

Class: tRNA modification. Proteins placed by automatic annotation (unreviewed entries).

Member: tRNA-guanosine(34) preQ1 transglycosylase (EC 2.4.2.29). Genes: tgt (SAMN04488001_0666, A0A1H2S385)
  7-aminomethyl-7-carbaguanine + guanosine(34) in tRNA = 7-aminomethyl-7-carbaguanosine(34) in tRNA + guanine [RHEA:24104]
Member: S-adenosylmethionine:tRNA ribosyltransferase-isomerase (EC 2.4.99.17). Genes: queA (SAMN04488001_1996, A0A1H2XIN0)
  7-aminomethyl-7-carbaguanosine(34) in tRNA + S-adenosyl-L-methionine = epoxyqueuosine(34) in tRNA + adenine + L-methionine + 2 H(+) [RHEA:32155]
Member: epoxyqueuosine reductase (EC 1.17.99.6). Genes: queG (SAMN04488001_1869, A0A1H2WJS8)
  epoxyqueuosine(34) in tRNA + AH2 = queuosine(34) in tRNA + A + H2O [RHEA:32159]
